Oxidoreductases: acting on the CH-NH group of donors (EC 1.5) in the metabolic network rhea_THEYD of Thermodesulfovibrio yellowstonii (strain ATCC 51303 / DSM 11347 / YP87)

- methylenetetrahydrofolate dehydrogenase (NADP(+)): (6R)-5,10-methylene-5,6,7,8-tetrahydrofolate + NADP(+) <=> (6R)-5,10-methenyltetrahydrofolate + NADPH [generic compartment 1]. Genes: folD. EC 1.5.1.5
